# Glyoxylate and dicarboxylate metabolism - Prodigiosinella aquatilis
KEGG pathway prod00630
Organism: Prodigiosinella aquatilis (Prokaryotes > Bacteria > Enterobacteria > Prodigiosinella)
The steps and any description are KEGG's general ones. This genome's genes are matched to them by orthology.
Class: Metabolism > Carbohydrate metabolism

Glyoxylate cycle (module M00012, complete in this genome):
1. Acetyl-CoA + Oxaloacetate <=> Citrate. Citrate + CoA <=> Acetyl-CoA + H2O + Oxaloacetate (R00351, EC 2.3.3.1). Catalysed by citrate synthase: PCO85_07320, PCO85_15620.
2. Citrate <=> cis-Aconitate. Citrate <=> cis-Aconitate + H2O (R01325, EC 4.2.1.3). Catalysed by aconitate hydratase: acnA (PCO85_12210); aconitate hydratase 2 / 2-methylisocitrate dehydratase: acnB (PCO85_13170), acnB (PCO85_19240).
3. cis-Aconitate <=> Isocitrate. Isocitrate <=> cis-Aconitate + H2O (R01900, EC 4.2.1.3). Catalysed by aconitate hydratase: acnA; aconitate hydratase 2 / 2-methylisocitrate dehydratase: acnB.
4. Isocitrate => Glyoxylate. Isocitrate <=> Succinate + Glyoxylate (R00479, EC 4.1.3.1). Catalysed by isocitrate/methylisocitrate lyase: aceA (PCO85_20605).
5. Acetyl-CoA + Glyoxylate <=> (S)-Malate. (S)-Malate + CoA <=> Acetyl-CoA + H2O + Glyoxylate (R00472, EC 2.3.3.9). Catalysed by malate synthase: aceB (PCO85_20610).
6. (S)-Malate <=> Oxaloacetate. (S)-Malate + NAD+ <=> Oxaloacetate + NADH + H+ (R00342, EC 1.1.1.37). Catalysed by malate dehydrogenase: mdh (PCO85_03280).

Further reactions:
- Acetyl-CoA => Acetoacetyl-CoA. 2 Acetyl-CoA <=> CoA + Acetoacetyl-CoA (R00238, EC 2.3.1.9). Catalysed by acetyl-CoA C-acetyltransferase: PCO85_06945.
- 2-Phosphoglycolate => Glycolate. 2-Phosphoglycolate + H2O <=> Glycolate + Orthophosphate (R01334, EC 3.1.3.18). Catalysed by phosphoglycolate phosphatase: PCO85_01885, PCO85_14105.
- Glycine => L-Serine. 5,10-Methylenetetrahydrofolate + Glycine + H2O <=> Tetrahydrofolate + L-Serine (R00945, EC 2.1.2.1). Catalysed by glycine hydroxymethyltransferase: glyA (PCO85_16585).
- Hydroxypyruvate => D-Glycerate. D-Glycerate + NAD+ <=> Hydroxypyruvate + NADH + H+ (R01388, EC 1.1.1.81). Catalysed by glyoxylate/hydroxypyruvate/2-ketogluconate reductase: ghrB (PCO85_00770); glyoxylate/hydroxypyruvate reductase: PCO85_13590.
- Hydroxypyruvate => D-Glycerate. D-Glycerate + NADP+ <=> Hydroxypyruvate + NADPH + H+ (R01392, EC 1.1.1.79, 1.1.1.81). Catalysed by glyoxylate/hydroxypyruvate/2-ketogluconate reductase: ghrB; glyoxylate/hydroxypyruvate reductase: PCO85_13590.
- Glycine => Ammonia. Glycine + Tetrahydrofolate + NAD+ <=> 5,10-Methylenetetrahydrofolate + Ammonia + CO2 + NADH + H+ (R01221, EC 1.4.1.27). Catalysed by glycine cleavage system P protein (glycine dehydrogenase): gcvP (PCO85_03660); dihydrolipoyl dehydrogenase: lpdA (PCO85_19250); glycine cleavage system T protein (aminomethyltransferase): gcvT (PCO85_03650); glycine cleavage system H protein: gcvH (PCO85_03655).
- Formate <=> CO2. Formate + NAD+ <=> H+ + CO2 + NADH (R00519, EC 1.17.1.9). Catalysed by formate dehydrogenase major subunit: fdnG (PCO85_14840); formate dehydrogenase iron-sulfur subunit: fdxH (PCO85_14835); formate dehydrogenase subunit gamma: fdoI (PCO85_14830).
- D-Ribulose 1,5-bisphosphate => D-Ribulose 1-phosphate. D-Ribulose 1,5-bisphosphate + H2O <=> D-Ribulose 1-phosphate + Orthophosphate (R13090, EC 3.1.3.109). Catalysed by ribulose-1,5-bisphosphate 5-phosphatase: PCO85_03900.
- Glycolate <=> Glyoxylate. Glycolate + NADP+ <=> Glyoxylate + NADPH + H+ (R00465, EC 1.1.1.79). Catalysed by glyoxylate/hydroxypyruvate/2-ketogluconate reductase: ghrB; glyoxylate/hydroxypyruvate reductase: PCO85_13590.
- L-Glutamate => L-Glutamine. ATP + L-Glutamate + Ammonia <=> ADP + Orthophosphate + L-Glutamine (R00253, EC 6.3.1.2). Catalysed by glutamine synthetase: glnA (PCO85_00140).
- D-Glycerate <=> 2-Hydroxy-3-oxopropanoate. D-Glycerate + NAD+ <=> 2-Hydroxy-3-oxopropanoate + NADH + H+ (R01745, EC 1.1.1.60). Catalysed by 2-hydroxy-3-oxopropionate reductase: garR (PCO85_18255).
- D-Glycerate <=> 2-Hydroxy-3-oxopropanoate. D-Glycerate + NADP+ <=> 2-Hydroxy-3-oxopropanoate + NADPH + H+ (R01747, EC 1.1.1.60). Catalysed by 2-hydroxy-3-oxopropionate reductase: garR.
- D-Glycerate => 2-Phospho-D-glycerate. D-Glycerate + ATP <=> 2-Phospho-D-glycerate + ADP (R08572, EC 2.7.1.165). Catalysed by glycerate 2-kinase: PCO85_18250.
- Acetate => Acetyl-CoA. ATP + Acetate + CoA <=> AMP + Diphosphate + Acetyl-CoA (R00235, EC 6.2.1.1). Catalysed by acetyl-CoA synthetase: acs (PCO85_03975).
- 4-Hydroxy-2-oxoglutarate <=> Pyruvate + Glyoxylate (R00470, EC 4.1.3.42). Catalysed by 2-dehydro-3-deoxyphosphogluconate aldolase / (4S)-4-hydroxy-2-oxoglutarate aldolase: PCO85_09805.
- N-Formylderivatives => Formate. N-Formyl-L-glutamate + H2O <=> Formate + L-Glutamate (R00525, EC 3.5.1.68). Catalysed by N-formylglutamate deformylase: hutG (PCO85_15780).
- N-Formylderivatives => Formate. 10-Formyltetrahydrofolate + H2O <=> Formate + Tetrahydrofolate (R00944, EC 3.5.1.10). Catalysed by formyltetrahydrofolate deformylase: purU (PCO85_10640).
- Ethylene glycol <=> Glycolaldehyde. Ethylene glycol + NAD+ <=> Glycolaldehyde + NADH + H+ (R01781, EC 1.1.1.77). Catalysed by lactaldehyde reductase: fucO (PCO85_03645).
- meso-Tartaric acid <=> 2-Hydroxy-3-oxosuccinate. meso-Tartaric acid + NAD+ <=> 2-Hydroxy-3-oxosuccinate + NADH + H+ (R02545, EC 1.1.1.93). Catalysed by tartrate dehydrogenase/decarboxylase / D-malate dehydrogenase: PCO85_04635.
- (R,R)-Tartaric acid <=> 2-Hydroxy-3-oxosuccinate. (R,R)-Tartaric acid + NAD+ <=> 2-Hydroxy-3-oxosuccinate + NADH + H+ (R06180, EC 1.1.1.93). Catalysed by tartrate dehydrogenase/decarboxylase / D-malate dehydrogenase: PCO85_04635.

Compounds on the reference map, across all species:
Oxygen; CO2; Ammonia; Pyruvate; Acetyl-CoA; L-Glutamate; 2-Oxoglutarate; Hydrogen peroxide; Acetate; Oxaloacetate; Glycine; Succinate; Glyoxylate; Formate; L-Glutamine; L-Serine; Succinyl-CoA; Propanoyl-CoA; Glycerone phosphate; Butanoyl-CoA; (S)-Malate; Citrate; Glycolate; Hydroxypyruvate; 3-Phospho-D-glycerate; Oxalate; D-Glycerate; Glycolaldehyde; Isocitrate; Oxalyl-CoA; Acetoacetyl-CoA; cis-Aconitate; meso-Tartaric acid; 2-Phospho-D-glycerate; (S)-Methylmalonyl-CoA; Formyl-CoA; Crotonoyl-CoA; Pentanoyl-CoA; (R,R)-Tartaric acid; Dihydroxyfumarate; 2-Phosphoglycolate; 4-Hydroxy-2-oxoglutarate; 2-Hydroxy-3-oxopropanoate; D-Ribulose 1,5-bisphosphate; (R)-Methylmalonyl-CoA; Ethylene glycol; Mesaconate; 3-Ethylmalate; 3-Oxalomalate; 3-Propylmalate; Formyl phosphate; 2-Hydroxy-3-oxoadipate; 2-Hydroxy-3-oxosuccinate; trans-2,3-Epoxysuccinate; (R)-3-Hydroxybutanoyl-CoA; L-threo-3-Methylaspartate; L-Malyl-CoA; L-erythro-3-Methylmalyl-CoA; 2-Methylfumaryl-CoA; N-Formylderivatives; (2S)-Ethylmalonyl-CoA; (2S)-Methylsuccinyl-CoA; (2R)-Ethylmalonyl-CoA; D-Ribulose 1-phosphate

Modules complete in this genome:
- Glyoxylate cycle (M00012)
- Glycine cleavage system (M00621)

Related pathways:
- Glycolysis / Gluconeogenesis; Citrate cycle (TCA cycle); Pentose phosphate pathway; Ascorbate and aldarate metabolism; Fatty acid degradation; Purine metabolism; Alanine, aspartate and glutamate metabolism; Glycine, serine and threonine metabolism; Pyruvate metabolism; Carbon fixation by Calvin cycle; Vitamin B6 metabolism; Nitrogen metabolism
